DNA replication in Solanum lycopersicum

Class: Genetic information processing. Proteins placed by automatic annotation (unreviewed entries).

Member: ribonucleoside-diphosphate reductase (EC 1.17.4.1). Genes: LOC101263997 (A0A3Q7G4T7), LOC101249065 (A0A3Q7GRB4), Solyc00g127560.2 (A0A494G9Y4)
  a 2'-deoxyribonucleoside 5'-diphosphate + [thioredoxin]-disulfide + H2O = a ribonucleoside 5'-diphosphate + [thioredoxin]-dithiol [RHEA:23252]
